Peptidoglycan biosynthesis in unclassified Bacteroides (metagenomic species pangenome msp_0721)
Subsystem of Gut microbiome atlas model msp_0721, a genome-scale metabolic model of unclassified Bacteroides (metagenomic species pangenome msp_0721). It holds 8 reactions.
The model file names no subsystems; reactions are grouped by the subsystem or pathway that their identifiers have in BiGG, VMH, KEGG or MetaCyc, so a group may be only a fragment of its pathway.

reaction | equation | compartment | EC | gene rule | PMID
rxn03140: UDP-N-acetylmuramoyl-L-alanyl-D-glutamyl-L-lysine:alanyl-D-alanine | ATP + Ala-Ala + UDP-N-acetylmuramoyl-L-alanyl-D-glutamyl-L-lysine => ADP + Phosphate + H+ + UDP-N-acetylmuramoyl-L-alanyl-D-glutamyl-L-lysyl-D-alanyl-D-alanine | cytosol | 6.3.2.10 | - | -
rxn03141: UDP-N-acetylmuramoyl-L-alanyl-D-glutamyl-L-lysine:alanyl-D-alanine | ATP + Ala-Ala + UDP-N-acetylmuramoyl-L-alanyl-gamma-D-glutamyl-L-lysine => ADP + Phosphate + H+ + UDPMurAc(oyl-L-Ala-D-gamma-Glu-L-Lys-D-Ala-D-Ala) | cytosol | 6.3.2.10 | - | -
rxn03903: UDPMurAc(oyl-L-Ala-D-gamma-Glu-L-Lys-D-Ala-D-Ala):undecaprenyl- | Undecaprenylphosphate + UDPMurAc(oyl-L-Ala-D-gamma-Glu-L-Lys-D-Ala-D-Ala) <=> UMP + MurAc(oyl-L-Ala-D-gamma-Glu-L-Lys-D-Ala-D-Ala)-diphospho- undecaprenol | cytosol | 2.7.8.13 | - | -
rxn03904: UDPMurAc(oyl-L-Ala-D-gamma-Glu-L-Lys-D-Ala-D-Ala):undecaprenyl- | Undecaprenylphosphate + UDP-N-acetylmuramoyl-L-alanyl-D-glutamyl-6-carboxy-L-lysyl-D-alanyl- D-alanine <=> UMP + Undecaprenyl-diphospho-N-acetylmuramoyl-L-alanyl-D-glutamyl-meso-2-6-diaminopimeloyl-D-alanyl-D-alanine | cytosol | 2.7.8.13 | - | -
rxn03408: UDP-N-acetylglucosamine-N-acetylmuramyl-(pentapeptide)pyrophosphoryl-undecaprenol N-acetylglucosamine transferase | UDP-N-acetylglucosamine + Undecaprenyl-diphospho-N-acetylmuramoyl-L-alanyl-D-glutamyl-meso-2-6-diaminopimeloyl-D-alanyl-D-alanine <=> UDP + Undecaprenyl-diphospho-N-acetylmuramoyl--N-acetylglucosamine-L-ala-D-glu-meso-2-6-diaminopimeloyl-D-ala-D-ala | cytosol | 2.4.1.227 | - | -
rxn03933: UDP-N-acetylglucosamine-N-acetylmuramyl-(pentapeptide)pyrophosphoryl-undecaprenol N-acetylglucosamine transferase | UDP-N-acetylglucosamine + MurAc(oyl-L-Ala-D-gamma-Glu-L-Lys-D-Ala-D-Ala)-diphospho- undecaprenol <=> UDP + Undecaprenyl-diphospho-N-acetylmuramoyl-(N-acetylglucosamine)-L-alanyl-gamma-D-glutamyl-L-lysyl-D-alanyl-D-alanine | cytosol | 2.4.1.227 | - | -
rxn03407: Undecaprenyl-diphospho-N-acetylmuramoyl-(N-acetylglucosamine)- | ATP + NH3 + Undecaprenyl-diphospho-N-acetylmuramoyl-(N-acetylglucosamine)-L-alanyl-gamma-D-glutamyl-L-lysyl-D-alanyl-D-alanine => ADP + Phosphate + H+ + Undecaprenyl-diphospho-N-acetylmuramoyl-(N-acetylglucosamine)-L-alanyl-D-isoglutaminyl-L-lysyl-D-alanyl-D-alanine | cytosol | 6.3.1.2 | - | -
rxn03901: Undecaprenyl-diphosphate phosphohydrolase | H2O + Bactoprenyl diphosphate => Phosphate + H+ + Undecaprenylphosphate | cytosol | 3.6.1.27 | - | -